# Pyrimidine metabolism - Aquihabitans sp. G128
KEGG pathway aqz00240
Organism: Aquihabitans sp. G128 (Prokaryotes > Bacteria > Actinomycetota > Aquihabitans)
Genes are placed on KEGG's reference pathway by orthology. The organism may not use every step.
Class: Metabolism > Nucleotide metabolism

[Pyrimidine ribonucleotide biosynthesis, UMP => UDP/UTP,CDP/CTP (module M00052, complete in this genome)]
1. UMP <=> UDP. ATP + UMP <=> ADP + UDP (R00158, EC 2.7.4.22). Catalysed by uridylate kinase: pyrH (KSP35_07380).
2. UDP <=> UTP. ATP + UDP <=> ADP + UTP (R00156, EC 2.7.4.6). Catalysed by nucleoside-diphosphate kinase: ndk (KSP35_08025).
3. UTP => CTP. ATP + UTP + Ammonia <=> ADP + Orthophosphate + CTP (R00571, EC 6.3.4.2). Catalysed by CTP synthase: KSP35_04195. Alternatively: ATP + UTP + L-Glutamine + H2O <=> ADP + Orthophosphate + CTP + L-Glutamate (R00573, EC 6.3.4.2). Catalysed by CTP synthase: KSP35_04195.
4. CTP <=> CDP. ATP + CDP <=> ADP + CTP (R00570, EC 2.7.4.6). Catalysed by nucleoside-diphosphate kinase: ndk.

[De novo pyrimidine biosynthesis, glutamine (+ PRPP) => UMP (module M00051, partly present)]
1. L-Glutamine => Carbamoyl phosphate. 2 ATP + L-Glutamine + HCO3- + H2O <=> 2 ADP + Orthophosphate + L-Glutamate + Carbamoyl phosphate (R00575, EC 6.3.5.5). Catalysed by carbamoyl-phosphate synthase large subunit: carB (KSP35_03355); carbamoyl-phosphate synthase small subunit: carA (KSP35_03350).
2. Carbamoyl phosphate => N-Carbamoyl-L-aspartate. Carbamoyl phosphate + L-Aspartate <=> Orthophosphate + N-Carbamoyl-L-aspartate (R01397, EC 2.1.3.2). Catalysed by aspartate carbamoyltransferase catalytic subunit: KSP35_03330.
3. N-Carbamoyl-L-aspartate <=> (S)-Dihydroorotate. (S)-Dihydroorotate + H2O <=> N-Carbamoyl-L-aspartate (R01993, EC 3.5.2.3). Catalysed by dihydroorotase: KSP35_03335, KSP35_17970.
4. (S)-Dihydroorotate <=> Orotate. (S)-Dihydroorotate + NAD+ <=> Orotate + H+ + NADH (R01869, EC 1.3.1.14). Catalysed by dihydroorotate dehydrogenase (NAD+) catalytic subunit: KSP35_03360.
5. Orotate + 5-Phospho-alpha-D-ribose 1-diphosphate <=> Orotidine 5'-phosphate. Orotidine 5'-phosphate + Diphosphate <=> Orotate + 5-Phospho-alpha-D-ribose 1-diphosphate (R01870, EC 2.4.2.10). Catalysed by orotate phosphoribosyltransferase: pyrE (KSP35_16535).
6. Orotidine 5'-phosphate => UMP. Orotidine 5'-phosphate <=> UMP + CO2 (R00965, EC 4.1.1.23). Catalysed by orotidine-5'-phosphate decarboxylase: pyrF (KSP35_03365).

[Pyrimidine deoxyribonucleotide biosynthesis, UDP => dTTP (module M00938, partly present)]
1. UDP => dUDP. dUDP + Thioredoxin disulfide + H2O <=> Thioredoxin + UDP (R02018, EC 1.17.4.1). Catalysed by ribonucleoside-diphosphate reductase alpha chain: KSP35_06710.
2. dUDP <=> dUTP. ATP + dUDP <=> ADP + dUTP (R02331, EC 2.7.4.6). Catalysed by nucleoside-diphosphate kinase: ndk.
3. dUTP => dUMP. dUTP + H2O <=> dUMP + Diphosphate (R02100, EC 3.6.1.23). Catalysed by dUTP diphosphatase: dut (KSP35_13770).
4. dUMP => dTMP. Reaction R02101 or R06613. No gene is listed for this step.
5. dTMP => dTDP. ATP + dTMP <=> ADP + dTDP (R02094, EC 2.7.4.9). Catalysed by dTMP kinase: tmk (KSP35_12825).
6. dTDP <=> dTTP. ATP + dTDP <=> ADP + dTTP (R02093, EC 2.7.4.6). Catalysed by nucleoside-diphosphate kinase: ndk.

[Pyrimidine degradation, uracil => beta-alanine, thymine => 3-aminoisobutanoate (module M00046, partly present)]
1. Uracil <=> 5,6-Dihydrouracil. Reaction R00978 or R00977. No gene is listed for this step.
2. 5,6-Dihydrouracil <=> 3-Ureidopropionate. 5,6-Dihydrouracil + H2O <=> 3-Ureidopropionate (R02269, EC 3.5.2.2). Catalysed by dihydropyrimidinase: hydA (KSP35_23350).
3. 3-Ureidopropionate => beta-Alanine. 3-Ureidopropionate + H2O <=> beta-Alanine + CO2 + Ammonia (R00905, EC 3.5.1.6). Catalysed by beta-ureidopropionase: KSP35_23345.
4. New starting compound: Thymine <=> (R)-5,6-Dihydrothymine. Reaction R01415 or R11026. No gene is listed for this step.
5. (R)-5,6-Dihydrothymine <=> (R)-3-Ureidoisobutyrate. (R)-5,6-Dihydrothymine + H2O <=> (R)-3-Ureidoisobutyrate (R03055, EC 3.5.2.2). Catalysed by dihydropyrimidinase: hydA.
6. (R)-3-Ureidoisobutyrate => (R)-3-Amino-2-methylpropanoate. (R)-3-Ureidoisobutyrate + H2O <=> (R)-3-Amino-2-methylpropanoate + CO2 + Ammonia (R04666, EC 3.5.1.6). Catalysed by beta-ureidopropionase: KSP35_23345.

[Deoxyribonucleotide biosynthesis, ADP/GDP/CDP/UDP => dATP/dGTP/dCTP/dUTP (module M00053, partly present)]
1. ADP => dADP. dADP + Thioredoxin disulfide + H2O <=> Thioredoxin + ADP (R02017, EC 1.17.4.1). Catalysed by ribonucleoside-diphosphate reductase alpha chain: KSP35_06710.
2. dADP => dATP. ATP + dADP <=> ADP + dATP (R01137, EC 2.7.4.6). Catalysed by nucleoside-diphosphate kinase: ndk.
3. New starting compound: GDP => dGDP. dGDP + Thioredoxin disulfide + H2O <=> GDP + Thioredoxin (R02019, EC 1.17.4.1). Catalysed by ribonucleoside-diphosphate reductase alpha chain: KSP35_06710.
4. dGDP => dGTP. ATP + dGDP <=> ADP + dGTP (R01857, EC 2.7.4.6). Catalysed by nucleoside-diphosphate kinase: ndk.
5. New starting compound: CDP => dCDP. dCDP + Thioredoxin disulfide + H2O <=> Thioredoxin + CDP (R02024, EC 1.17.4.1). Catalysed by ribonucleoside-diphosphate reductase alpha chain: KSP35_06710.
6. dCDP <=> dCTP. ATP + dCDP <=> ADP + dCTP (R02326, EC 2.7.4.6). Catalysed by nucleoside-diphosphate kinase: ndk.
7. New starting compound: UDP => dUDP. Reaction R02018 (KSP35_06710), as in step 1 of module M00938.
8. dUDP <=> dUTP. Reaction R02331 (ndk), as in step 2 of module M00938.

[Further reactions]
* Uracil => UMP. UMP + Diphosphate <=> Uracil + 5-Phospho-alpha-D-ribose 1-diphosphate (R00966, EC 2.4.2.9). Catalysed by uracil phosphoribosyltransferase: upp (KSP35_10905); pyrimidine operon attenuation protein / uracil phosphoribosyltransferase: pyrR (KSP35_03325).
* UMP => Uridine. UMP + H2O <=> Uridine + Orthophosphate (R00963, EC 3.1.3.5). Catalysed by 5'-nucleotidase: KSP35_16300, KSP35_16310; 5'/3'-nucleotidase: KSP35_04860, KSP35_20855.
* Uracil <=> Pseudouridine 5'-phosphate. Uracil + D-Ribose 5-phosphate <=> Pseudouridine 5'-phosphate + H2O (R01055, EC 4.2.1.70). Catalysed by pseudouridylate synthase: KSP35_17560.
* Uridine <=> Uracil. Uridine + Orthophosphate <=> Uracil + alpha-D-Ribose 1-phosphate (R01876, EC 2.4.2.2, 2.4.2.3). Catalysed by uridine phosphorylase: KSP35_10875; purine/pyrimidine-nucleoside phosphorylase: KSP35_21760.
* dUMP => dUDP. ATP + dUMP <=> ADP + dUDP (R02098, EC 2.7.4.9). Catalysed by dTMP kinase: tmk.
* dUMP => Deoxyuridine. dUMP + H2O <=> Deoxyuridine + Orthophosphate (R02102, EC 3.1.3.5). Catalysed by 5'-nucleotidase: KSP35_16300, KSP35_16310; 5'/3'-nucleotidase: KSP35_04860, KSP35_20855.
* Deoxyuridine => dUMP. ATP + Deoxyuridine <=> ADP + dUMP (R02099, EC 2.7.1.21). Catalysed by thymidine kinase: KSP35_07270.
* Deoxyuridine <=> Uracil. Deoxyuridine + Orthophosphate <=> Uracil + 2-Deoxy-D-ribose 1-phosphate (R02484, EC 2.4.2.3). Catalysed by uridine phosphorylase: KSP35_10875.
* dTMP => Thymidine. dTMP + H2O <=> Thymidine + Orthophosphate (R01569, EC 3.1.3.5). Catalysed by 5'-nucleotidase: KSP35_16300, KSP35_16310; 5'/3'-nucleotidase: KSP35_04860, KSP35_20855.
* Thymidine => dTMP. ATP + Thymidine <=> ADP + dTMP (R01567, EC 2.7.1.21). Catalysed by thymidine kinase: KSP35_07270.
* Thymidine <=> Thymine + 2-Deoxy-D-ribose 1-phosphate. Thymidine + Orthophosphate <=> Thymine + 2-Deoxy-D-ribose 1-phosphate (R01570, EC 2.4.2.2). Catalysed by purine/pyrimidine-nucleoside phosphorylase: KSP35_21760.
* dTTP => dTMP. dTTP + H2O <=> dTMP + Diphosphate (R11323, EC 3.6.1.-). Catalysed by nucleoside triphosphate pyrophosphatase: KSP35_16440.
* UTP => UMP. UTP + H2O <=> UMP + Diphosphate (R00662, EC 3.6.1.-). Catalysed by nucleoside triphosphate pyrophosphatase: KSP35_16440.
* CTP => CMP. CTP + H2O <=> CMP + Diphosphate (R00515, EC 3.6.1.-). Catalysed by nucleoside triphosphate pyrophosphatase: KSP35_16440.
* Cytosine => Uracil. Cytosine + H2O <=> Uracil + Ammonia (R00974, EC 3.5.4.1). Catalysed by cytosine/creatinine deaminase: KSP35_03185.
* Cytosine <=> Cytidine. Cytidine + Orthophosphate <=> Cytosine + alpha-D-Ribose 1-phosphate (R02296, EC 2.4.2.2). Catalysed by purine/pyrimidine-nucleoside phosphorylase: KSP35_21760.
* CMP => Cytidine. CMP + H2O <=> Cytidine + Orthophosphate (R00511, EC 3.1.3.5). Catalysed by 5'-nucleotidase: KSP35_16300, KSP35_16310; 5'/3'-nucleotidase: KSP35_04860, KSP35_20855.
* CMP <=> CDP. ATP + CMP <=> ADP + CDP (R00512, EC 2.7.4.25). Catalysed by CMP/dCMP kinase: KSP35_03375, cmk (KSP35_04135).
* dCMP => Deoxycytidine. dCMP + H2O <=> Deoxycytidine + Orthophosphate (R01664, EC 3.1.3.5). Catalysed by 5'-nucleotidase: KSP35_16300, KSP35_16310; 5'/3'-nucleotidase: KSP35_04860, KSP35_20855.
* dCMP <=> dCDP. ATP + dCMP <=> ADP + dCDP (R01665, EC 2.7.4.25). Catalysed by CMP/dCMP kinase: KSP35_03375, cmk.
* 2'-Deoxy-5-hydroxymethylcytidine-5'-diphosphate => 2'-Deoxy-5-hydroxymethylcytidine-5'-triphosphate. 2'-Deoxy-5-hydroxymethylcytidine-5'-diphosphate + ATP <=> 2'-Deoxy-5-hydroxymethylcytidine-5'-triphosphate + ADP (R00139, EC 2.7.4.6). Catalysed by nucleoside-diphosphate kinase: ndk.
* Deoxycytidine => Deoxyuridine. Deoxycytidine + H2O <=> Deoxyuridine + Ammonia (R02485, EC 3.5.4.5). Catalysed by cytidine deaminase: KSP35_10870.
* dCTP => dUTP. dCTP + H2O <=> dUTP + Ammonia (R02325, EC 3.5.4.13). Catalysed by dCTP deaminase: dcd (KSP35_16260).
* Cytidine => Uridine. Cytidine + H2O <=> Uridine + Ammonia (R01878, EC 3.5.4.5). Catalysed by cytidine deaminase: KSP35_10870.
* 5-Methylcytosine => Thymine. 5-Methylcytosine + H2O <=> Thymine + Ammonia (R01411, EC 3.5.4.1). Catalysed by cytosine/creatinine deaminase: KSP35_03185.
* 3'-UMP => Uridine. 3'-UMP + H2O <=> Uridine + Orthophosphate (R01877, EC 3.1.3.6). Catalysed by 5'/3'-nucleotidase: KSP35_04860, KSP35_20855.
* 3'-CMP => Cytidine. 3'-CMP + H2O <=> Cytidine + Orthophosphate (R02370, EC 3.1.3.6). Catalysed by 5'/3'-nucleotidase: KSP35_04860, KSP35_20855.

[Modules complete in this genome]
* Pyrimidine ribonucleotide biosynthesis, UMP => UDP/UTP,CDP/CTP (M00052)
